# Sulfur relay system - Cellulosimicrobium cellulans
KEGG pathway cceu04122
Organism: Cellulosimicrobium cellulans (Prokaryotes > Bacteria > Actinomycetota > Cellulosimicrobium)
Genes are placed on KEGG's reference pathway by orthology. The organism may not use every step.
Class: Genetic Information Processing > Folding, sorting and degradation

[Interactions and regulation (reference wiring, genes placed by orthology)]
* CBR64_01640 [iscS]/CBR64_20230 [iscS] activates CBR64_13755 [TST]/CBR64_14655 [TST].
* CBR64_01640 [iscS]/CBR64_20230 [iscS] activates CBR64_20235 [tusA].
* CBR64_05535 [moaD] binds CBR64_13900 [moeZR].
* CBR64_05535 [moaD] activates CBR64_14545 [MOCS2B].
* CBR64_01640 [iscS]/CBR64_20230 [iscS] activates CBR64_13900 [moeZR].

[Genes]
* CBR64_01640: cysteine desulfurase NifS [K04487; EC 2.8.1.7]
* CBR64_20230: aminotransferase [K04487; EC 2.8.1.7]
* CBR64_13755: sulfurtransferase [K01011; EC 2.8.1.1, 2.8.1.2]
* CBR64_14655: sulfurtransferase [K01011; EC 2.8.1.1, 2.8.1.2]
* CBR64_20235: preprotein translocase subunit TatB [K04085; EC 2.8.1.-]
* CBR64_01635: tRNA 2-thiouridine(34) synthase MnmA [K00566; EC 2.8.1.13]
* CBR64_14545: molybdenum cofactor biosynthesis protein MoaE [K03635; EC 2.8.1.12]
* CBR64_14560: GTP 3',8-cyclase MoaA [K03639; EC 4.1.99.22]
* CBR64_05535: molybdopterin synthase sulfur carrier subunit [K03636]
* CBR64_13900: adenylyltransferase/sulfurtransferase MoeZ [K21147; EC 2.7.7.80, 2.7.7.-, 2.8.1.11, 2.8.1.-]
* CBR64_05520: cyclic pyranopterin monophosphate synthase MoaC [K03637; EC 4.6.1.17]
* CBR64_13910: thiamine biosynthesis protein ThiS [K03154]
